Organism: Actinomadura pelletieri DSM 43383. Proteins placed by automatic annotation (unreviewed entries).

Other members. Genes: pafA (BZB76_4088, A0A495QLN1)

Pathway: protein pupylation (protein modification) in Actinomadura pelletieri DSM 43383.
